Organism: Coffea canephora. Proteins placed by automatic annotation (unreviewed entries).

Sub-pathway: L-homoserine from L-aspartate
Step 1 of 3: aspartate kinase (EC 2.7.2.4). Genes: GSCOC_T00019213001 (A0A068V8D4)
  L-aspartate + ATP = 4-phospho-L-aspartate + ADP [RHEA:23776]
Step 1 of 3: aspartate kinase (EC 2.7.2.4); homoserine dehydrogenase (EC 1.1.1.3). Genes: GSCOC_T00034364001 (A0A068TZW9)
  L-aspartate + ATP = 4-phospho-L-aspartate + ADP [RHEA:23776]
  L-homoserine + NADP(+) = L-aspartate 4-semialdehyde + NADPH + H(+) [RHEA:15761]
Step 3 of 3: homoserine dehydrogenase (EC 1.1.1.3). Genes: GSCOC_T00009376001 (A0A068VHH5)
  L-homoserine + NADP(+) = L-aspartate 4-semialdehyde + NADPH + H(+) [RHEA:15761]

Sub-pathway: L-methionine from L-homocysteine (MetE route)
Step 1 of 1: 5-methyltetrahydropteroyltriglutamate--homocysteine S-methyltransferase (EC 2.1.1.14). Genes: GSCOC_T00031280001 (A0A068UPP6)
  5-methyltetrahydropteroyltri-L-glutamate + L-homocysteine = tetrahydropteroyltri-L-glutamate + L-methionine [RHEA:21196]

Pathway: L-methionine biosynthesis via de novo pathway (amino-acid biosynthesis) in Coffea canephora.
